Amino sugar and nucleotide sugar metabolism - Periplaneta americana (American cockroach)
KEGG pathway pame00520
Organism: Periplaneta americana (American cockroach) (Eukaryotes > Animals > Insects > other Insecta)
The steps and any description are KEGG's general ones. This genome's genes are matched to them by orthology.
Class: Metabolism > Glycan biosynthesis and metabolism

[UDP-GlcNAc biosynthesis, eukaryotes, Fru-6P => UDP-GlcNAc (module M00892, complete in this genome)]
1. D-Fructose 6-phosphate => D-Glucosamine 6-phosphate. L-Glutamine + D-Fructose 6-phosphate <=> L-Glutamate + D-Glucosamine 6-phosphate (R00768, EC 2.6.1.16). Catalysed by glutamine---fructose-6-phosphate transaminase (isomerizing): 138693499.
2. D-Glucosamine 6-phosphate => N-Acetyl-D-glucosamine 6-phosphate. Acetyl-CoA + D-Glucosamine 6-phosphate <=> CoA + N-Acetyl-D-glucosamine 6-phosphate (R02058, EC 2.3.1.4). Catalysed by glucosamine-phosphate N-acetyltransferase: Gnpnat (138699727).
3. N-Acetyl-D-glucosamine 6-phosphate <=> N-Acetyl-alpha-D-glucosamine 1-phosphate (R08193, EC 5.4.2.3). Catalysed by phosphoacetylglucosamine mutase: nst (138694036).
4. N-Acetyl-alpha-D-glucosamine 1-phosphate => UDP-N-acetyl-alpha-D-glucosamine. UTP + N-Acetyl-alpha-D-glucosamine 1-phosphate <=> Diphosphate + UDP-N-acetyl-alpha-D-glucosamine (R00416, EC 2.7.7.23). Catalysed by UDP-N-acetylglucosamine/UDP-N-acetylgalactosamine diphosphorylase: mmy (138709507).

[UDP-Glc biosynthesis, Glc => UDP-Glc (module M00549, complete in this genome)]
1. alpha-D-Glucose => alpha-D-Glucose 6-phosphate. ATP + alpha-D-Glucose <=> ADP + alpha-D-Glucose 6-phosphate (R01786, EC 2.7.1.1). Catalysed by hexokinase: Hex-A (138691808), 138698498, 138714769.
2. alpha-D-Glucose 6-phosphate <=> D-Glucose 1-phosphate. D-Glucose 1-phosphate <=> alpha-D-Glucose 6-phosphate (R00959, EC 5.4.2.2). Catalysed by phosphoglucomutase: Pgm1 (138707370); phosphoglucomutase / phosphopentomutase: Pgm2a (138696143).
3. D-Glucose 1-phosphate <=> UDP-glucose. UTP + D-Glucose 1-phosphate <=> Diphosphate + UDP-glucose (R00289, EC 2.7.7.9). Catalysed by UTP--glucose-1-phosphate uridylyltransferase: UGP (138698699).

[GDP-Man biosynthesis, Man => GDP-Man (module M01015, complete in this genome)]
1. D-Mannose => D-Mannose 6-phosphate. ATP + D-Mannose <=> ADP + D-Mannose 6-phosphate (R01326, EC 2.7.1.1). Catalysed by hexokinase: Hex-A, 138698498, 138714769.
2. D-Mannose 6-phosphate <=> D-Mannose 1-phosphate (R01818, EC 5.4.2.8). Catalysed by phosphomannomutase: Pmm2 (138702067).
3. D-Mannose 1-phosphate <=> GDP-mannose. GTP + D-Mannose 1-phosphate <=> Diphosphate + GDP-mannose (R00885, EC 2.7.7.13). Catalysed by mannose-1-phosphate guanylyltransferase: Gmppa (138696091), Gmppb (138703726).

[UDP-Gal biosynthesis, Gal => UDP-Gal (module M00554, complete in this genome)]
1. alpha-D-Galactose => alpha-D-Galactose 1-phosphate. ATP + alpha-D-Galactose <=> ADP + alpha-D-Galactose 1-phosphate (R01092, EC 2.7.1.6). Catalysed by galactokinase: 138701775.
2. alpha-D-Galactose 1-phosphate <=> UDP-alpha-D-galactose. UDP-glucose + alpha-D-Galactose 1-phosphate <=> D-Glucose 1-phosphate + UDP-alpha-D-galactose (R00955, EC 2.7.7.12). Catalysed by UDPglucose--hexose-1-phosphate uridylyltransferase: Galt (138709501).

[UDP-Xyl/L-Ara biosynthesis, UDP-Glc => UDP-Xyl => UDP-L-Ala (module M00997, partly present)]
1. UDP-glucose => UDP-glucuronate. UDP-glucose + H2O + 2 NAD+ <=> UDP-glucuronate + 2 NADH + 2 H+ (R00286, EC 1.1.1.22). Catalysed by UDPglucose 6-dehydrogenase: sgl (138707127).
2. UDP-glucuronate => UDP-D-xylose. UDP-glucuronate <=> UDP-D-xylose + CO2 (R01384, EC 4.1.1.35). Catalysed by UDP-glucuronate decarboxylase: Uxs (138703577).
3. UDP-D-xylose <=> UDP-L-arabinose. Reaction R01473. No gene is listed for this step.

[Further reactions]
- N-Acetyl-alpha-D-galactosamine 1-phosphate <=> UDP-N-acetyl-D-galactosamine. UTP + N-Acetyl-alpha-D-galactosamine 1-phosphate <=> Diphosphate + UDP-N-acetyl-D-galactosamine (R10183, EC 2.7.7.83). Catalysed by UDP-N-acetylglucosamine/UDP-N-acetylgalactosamine diphosphorylase: mmy.
- N-Acetyl-D-glucosamine => N-Acetyl-D-glucosamine 6-phosphate. ATP + N-Acetyl-D-glucosamine <=> ADP + N-Acetyl-D-glucosamine 6-phosphate (R01201, EC 2.7.1.59). Catalysed by N-acetylglucosamine kinase: Nagk (138697772).
- D-Fructose 6-phosphate <=> D-Mannose 6-phosphate. D-Mannose 6-phosphate <=> D-Fructose 6-phosphate (R00772, EC 5.3.1.8). Catalysed by mannose-6-phosphate isomerase: Mpi (138706725).
- UDP-glucose <=> UDP-alpha-D-galactose (R00291, EC 5.1.3.2). Catalysed by UDP-glucose 4-epimerase: 138699535, Gale (138703590).
- D-Glucosamine 6-phosphate => D-Fructose 6-phosphate. D-Glucosamine 6-phosphate + H2O <=> D-Fructose 6-phosphate + Ammonia (R00765, EC 3.5.99.6). Catalysed by glucosamine-6-phosphate deaminase: Oscillin (138709348).
- UDP-N-acetyl-alpha-D-glucosamine => Chitin. UDP-N-acetyl-alpha-D-glucosamine + Chitin <=> UDP + Chitin (R02335, EC 2.4.1.16). Catalysed by chitin synthase: kkv (138706361), 138706367.
- Chitin => N-Acetyl-D-glucosamine. Chitin + H2O <=> N-Acetyl-D-glucosamine + Chitin (R01206, EC 3.2.1.14). Catalysed by chitinase: 138696152, 138696221, 138696842, 138696843, 138696844, 138696847, 138696848, 138696849, 138696929, 138697122, Cht10 (138697173), 138700287, 138700290, 138700291, 138700292, 138700293, Cht7 (138702127), 138703421, Cht6 (138705765), 138709280, 138709281, 138709282, 138709283, 138710569, 138710570, 138714700, Cht2 (138715042), Cht11 (138715161).
- N-Acetyl-D-glucosamine 6-phosphate => D-Glucosamine 6-phosphate. N-Acetyl-D-glucosamine 6-phosphate + H2O <=> D-Glucosamine 6-phosphate + Acetate (R02059, EC 3.5.1.25). Catalysed by N-acetylglucosamine-6-phosphate deacetylase: 138698352.
- D-Glucosamine => D-Glucosamine 6-phosphate. ATP + D-Glucosamine <=> ADP + D-Glucosamine 6-phosphate (R01961, EC 2.7.1.1). Catalysed by hexokinase: Hex-A, 138698498, 138714769.
- Chitin => Chitobiose. Chitin + H2O <=> Chitobiose + Chitin (R02334, EC 3.2.1.14). Catalysed by chitinase: 138696152, 138696221, 138696842, 138696843, 138696844, 138696847, 138696848, 138696849, 138696929, 138697122, Cht10, 138700287, 138700290, 138700291, 138700292, 138700293, Cht7, 138703421, Cht6, 138709280, 138709281, 138709282, 138709283, 138710569, 138710570, 138714700, Cht2, Cht11.
- Chitobiose => N-Acetyl-D-glucosamine. Chitobiose + H2O <=> 2 N-Acetyl-D-glucosamine (R00022, EC 3.2.1.52). Catalysed by hexosaminidase: 138696861, Hexo2 (138703788), Hexo1 (138713432).
- alpha-D-Glucose 6-phosphate <=> beta-D-Fructose 6-phosphate (R02740, EC 5.3.1.9). Catalysed by glucose-6-phosphate isomerase: Pgi (138695966).
- alpha-D-Glucose 6-phosphate <=> D-Fructose 6-phosphate (R13199, EC 5.3.1.9). Catalysed by glucose-6-phosphate isomerase: Pgi.
- D-Fructose => D-Fructose 6-phosphate. ATP + D-Fructose <=> ADP + D-Fructose 6-phosphate (R00760, EC 2.7.1.1). Catalysed by hexokinase: Hex-A, 138698498, 138714769.
- N-Acetyl-D-galactosamine => N-Acetyl-alpha-D-galactosamine 1-phosphate. N-Acetyl-D-galactosamine + ATP <=> N-Acetyl-alpha-D-galactosamine 1-phosphate + ADP (R08967, EC 2.7.1.157). Catalysed by N-acetylgalactosamine kinase: 138702966.

[Modules complete in this genome]
- UDP-Glc biosynthesis, Glc => UDP-Glc (M00549)
- UDP-Gal biosynthesis, Gal => UDP-Gal (M00554)
- UDP-GlcNAc biosynthesis, eukaryotes, Fru-6P => UDP-GlcNAc (M00892)
- UDP-GlcNAc biosynthesis, GlcNAc => UDP-GlcNAc (M01003)
- GDP-Man biosynthesis, Man => GDP-Man (M01015)
- GDP-Man biosynthesis, Fru-6P => GDP-Man (M01000)
